Pathway: Bacterial secretion system - Citrobacter enshiensis
KEGG pathway cens03070
Organism: Citrobacter enshiensis (Prokaryotes > Bacteria > Enterobacteria > Citrobacter)
Derived from the reference map by orthology, which does not show that the pathway is active here.
Class: Environmental Information Processing > Membrane transport

Gram-negative bacteria secrete a wide range of proteins whose functions include biogenesis of organelles, such as pilli and flagella, nutrient acquisition, virulence, and efflux of drugs and other toxins. Six distinct secretion systems have been shown to mediate protein export through the inner and outer membranes of Gram-negative bacteria. These pathways are highly conserved throughout the Gram-negative bacterial species. In Gram-positive bacteria, secreted proteins are commonly translocated across the single membrane by the Sec pathway or the two-arginine (Tat) pathway.

## Genes
tolC (P2W74_03330): outer membrane channel protein TolC [K12340]
secD (P2W74_17475): protein translocase subunit SecD [K03072]
secF (P2W74_17470): protein translocase subunit SecF [K03074]
secE (P2W74_21850): preprotein translocase subunit SecE [K03073]
secG (P2W74_02520): preprotein translocase subunit SecG [K03075]
secY (P2W74_01900): preprotein translocase subunit SecY [K03076]
yajC (P2W74_17480): preprotein translocase subunit YajC [K03210]
secA (P2W74_19050): preprotein translocase subunit SecA [K03070; EC 7.4.2.8]
secM (P2W74_19055): secA translation cis-regulator SecM [K13301]
ftsY (P2W74_01160): signal recognition particle-docking protein FtsY [K03110]
secB (P2W74_00515): protein-export chaperone SecB [K03071]
ffh (P2W74_05810): signal recognition particle protein [K03106; EC 3.6.5.4]
tatA (P2W74_22805): Sec-independent protein translocase subunit TatA [K03116]
tatB (P2W74_22800): Sec-independent protein translocase protein TatB [K03117]
tatC (P2W74_22795): Sec-independent protein translocase subunit TatC [K03118]
tatE (P2W74_16400): twin-arginine translocase subunit TatE [K03425]
tssI (P2W74_04930): type VI secretion system tip protein TssI/VgrG [K11904]
tssI (P2W74_09065): type VI secretion system tip protein TssI/VgrG [K11904]
P2W74_04855: type VI secretion system tube protein Hcp [K11903]
P2W74_09095: Hcp family type VI secretion system effector [K11903]
tssJ (P2W74_04805): type VI secretion system lipoprotein TssJ [K11906]
tssJ (P2W74_09130): type VI secretion system lipoprotein TssJ [K11906]
tssM (P2W74_04820): type VI secretion system membrane subunit TssM [K11891]
tssM (P2W74_09160): type VI secretion system membrane subunit TssM [K11891]
P2W74_04815: DotU family type VI secretion system protein [K11892]
icmH (P2W74_09140): type IVB secretion system protein IcmH/DotU [K11892]
tssH (P2W74_04910): type VI secretion system ATPase TssH [K11907]
tssH (P2W74_09145): type VI secretion system ATPase TssH [K11907]
